Organism: Mus musculus
Source: Rat Genome Database disease ontology annotations
Evidence codes: ISO sequence orthology

Genes annotated directly (1):
- Gata5 (GATA binding protein 5): ISO from OMIM; ISO from ClinVar PMID:22641149

Disease: Congenital Heart Defects, Multiple Types, 5
Identifier: DOID:9009140
Synonyms: CHTD5; GATA5-RELATED CONDITION; multiple types of congenital heart defects 5
Parent terms: is a Congenital Heart Defects, Multiple Types
